EMBL GEMs Bacillus acidiceler DSM 18954: Tyrosine metabolism
Organism: Bacillus acidiceler DSM 18954
3 reactions and 2 genes.
The model file names no subsystems; reactions are grouped by the subsystem or pathway that their identifiers have in BiGG, VMH, KEGG or MetaCyc, so a group may be only a fragment of its pathway.

reaction | equation | compartment | EC | gene rule | PMID
5 carboxymethyl 2 hydroxymuconate delta isomerase | 5-Carboxymethyl-2-hydroxymuconate → 5-Carboxy-2-oxohept-3-enedioate | cytosol | 5.3.3.10 | - | -
2-hydroxyhepta-2,4-diene-1,7-dioate isomerase | 2-Hydroxyhepta-2-4-dienedioate ⇌ 2-Oxohept-3-ene-1,7-dioate | cytosol | - | B6K90_RS11330 | -
2-oxo-hept-3-ene-1,7-dioate hydratase | H2O + 2-Oxohept-3-ene-1,7-dioate → 2,4-Dihydroxyhept-2-enedioate | cytosol | 4.2.1.- | B6K90_RS01595 | -

Genes: B6K90_RS11330, B6K90_RS01595